# Carbon fixation in photosynthetic organisms - Butyricimonas faecalis
KEGG pathway buy00710
Organism: Butyricimonas faecalis (Prokaryotes > Bacteria > Bacteroidota > Butyricimonas)
Genes are placed on KEGG's reference pathway by orthology. The organism may not use every step.
Class: Metabolism > Energy metabolism

[Reductive pentose phosphate cycle (Calvin cycle) (module M00165, partly present)]
1) CO2 + D-Ribulose 1,5-bisphosphate => 3-Phospho-D-glycerate. Reaction R00024. No gene is listed for this step.
2) 3-Phospho-D-glycerate => 3-Phospho-D-glyceroyl phosphate. ATP + 3-Phospho-D-glycerate <=> ADP + 3-Phospho-D-glyceroyl phosphate (R01512, EC 2.7.2.3). Catalysed by phosphoglycerate kinase: pgk (D8S85_11115).
3) 3-Phospho-D-glyceroyl phosphate => D-Glyceraldehyde 3-phosphate. D-Glyceraldehyde 3-phosphate + Orthophosphate + NAD+ <=> 3-Phospho-D-glyceroyl phosphate + NADH + H+ (R01061, EC 1.2.1.12). Catalysed by glyceraldehyde 3-phosphate dehydrogenase (phosphorylating): gap (D8S85_07000).
4) D-Glyceraldehyde 3-phosphate <=> Glycerone phosphate (R01015, EC 5.3.1.1). Catalysed by triosephosphate isomerase (TIM): D8S85_00955.
5) D-Glyceraldehyde 3-phosphate + Glycerone phosphate => D-Fructose 1,6-bisphosphate. D-Fructose 1,6-bisphosphate <=> Glycerone phosphate + D-Glyceraldehyde 3-phosphate (R01068, EC 4.1.2.13). Catalysed by fructose-bisphosphate aldolase, class II: D8S85_10740; fructose-bisphosphate aldolase, class I: D8S85_19890.
6) D-Fructose 1,6-bisphosphate => D-Fructose 6-phosphate. D-Fructose 1,6-bisphosphate + H2O <=> D-Fructose 6-phosphate + Orthophosphate (R00762, EC 3.1.3.11). Catalysed by fructose-1,6-bisphosphatase I: D8S85_14550.
7) D-Fructose 6-phosphate + D-Glyceraldehyde 3-phosphate <=> D-Erythrose 4-phosphate + D-Xylulose 5-phosphate (R01067, EC 2.2.1.1). Catalysed by transketolase: D8S85_01905.
8) D-Erythrose 4-phosphate + Glycerone phosphate => Sedoheptulose 1,7-bisphosphate. Sedoheptulose 1,7-bisphosphate <=> Glycerone phosphate + D-Erythrose 4-phosphate (R01829, EC 4.1.2.13). Catalysed by fructose-bisphosphate aldolase, class II: D8S85_10740; fructose-bisphosphate aldolase, class I: D8S85_19890.
9) From the product of step 7: D-Erythrose 4-phosphate + D-Fructose 6-phosphate => Sedoheptulose 7-phosphate + D-Glyceraldehyde 3-phosphate. Sedoheptulose 7-phosphate + D-Glyceraldehyde 3-phosphate <=> D-Erythrose 4-phosphate + D-Fructose 6-phosphate (R08575, EC 2.2.1.2). Catalysed by transaldolase: fsa (D8S85_18520).
10) From the product of step 8: Sedoheptulose 1,7-bisphosphate => Sedoheptulose 7-phosphate. Reaction R01845. No gene is listed for this step.
11) Sedoheptulose 7-phosphate + D-Glyceraldehyde 3-phosphate <=> D-Ribose 5-phosphate + D-Xylulose 5-phosphate (R01641, EC 2.2.1.1). Catalysed by transketolase: D8S85_01905.
12) D-Ribose 5-phosphate <=> D-Ribulose 5-phosphate (R01056, EC 5.3.1.6). Catalysed by ribose 5-phosphate isomerase B: rpiB (D8S85_11090).
13) From the product of step 11: D-Xylulose 5-phosphate => D-Ribulose 5-phosphate. D-Ribulose 5-phosphate <=> D-Xylulose 5-phosphate (R01529, EC 5.1.3.1). Catalysed by ribulose-phosphate 3-epimerase: D8S85_02050.
14) D-Ribulose 5-phosphate => D-Ribulose 1,5-bisphosphate. Reaction R01523. No gene is listed for this step.

[Further reactions]
  Oxaloacetate => (S)-Malate. (S)-Malate + NAD+ <=> Oxaloacetate + NADH + H+ (R00342, EC 1.1.1.37). Catalysed by malate dehydrogenase: mdh (D8S85_09015).
  Pyruvate => Phosphoenolpyruvate. ATP + Pyruvate + Orthophosphate <=> AMP + Phosphoenolpyruvate + Diphosphate (R00206, EC 2.7.9.1). Catalysed by pyruvate, orthophosphate dikinase: D8S85_08595.
  Oxaloacetate => Phosphoenolpyruvate. ATP + Oxaloacetate <=> ADP + Phosphoenolpyruvate + CO2 (R00341, EC 4.1.1.49). Catalysed by phosphoenolpyruvate carboxykinase (ATP): pckA (D8S85_17190).
